Organism: Genlisea aurea. Proteins placed by automatic annotation (unreviewed entries).

Member: diacylglycerol O-acyltransferase (EC 2.3.1.20). Genes: M569_16330 (S8BVU1), M569_11461 (S8C8X3), M569_07991 (S8CJ78), M569_03320 (S8CVM3), M569_11213 (S8DUI8)
  an acyl-CoA + a 1,2-diacyl-sn-glycerol = a triacyl-sn-glycerol + CoA [RHEA:10868]
Member: diacylglycerol O-acyltransferase (EC 2.3.1.20); long-chain-alcohol O-fatty-acyltransferase (EC 2.3.1.75). Genes: M569_15005 (S8BZE1), M569_10500 (S8DWH1)
  an acyl-CoA + a 1,2-diacyl-sn-glycerol = a triacyl-sn-glycerol + CoA [RHEA:10868]
  a long chain fatty alcohol + a fatty acyl-CoA = a long-chain alcohol wax ester + CoA [RHEA:38443]
Other members. Genes: M569_04622 (S8EC41)

Pathway: triacylglycerol biosynthesis (glycerolipid metabolism) in Genlisea aurea.
